Organism: Stachybotrys chartarum IBT 7711. Proteins placed by automatic annotation (unreviewed entries).

Sub-pathway: S-adenosyl-L-methionine from L-methionine
Step 1 of 1: methionine adenosyltransferase (EC 2.5.1.6). Genes: S7711_05602 (A0A084B4Q0)
  L-methionine + ATP + H2O = S-adenosyl-L-methionine + phosphate + diphosphate [RHEA:21080]

Not placed at a step:
Other members. Genes: S7711_07989 (A0A084AFB4)

Pathway: S-adenosyl-L-methionine biosynthesis (amino-acid biosynthesis) in Stachybotrys chartarum IBT 7711.
